UDP-N-acetyl-alpha-D-glucosamine biosynthesis in Mycobacterium intracellulare ATCC 13950

Class: Nucleotide-sugar biosynthesis. Proteins placed by automatic annotation (unreviewed entries).

Sub-pathway: UDP-N-acetyl-alpha-D-glucosamine from N-acetyl-alpha-D-glucosamine 1-phosphate
Step 1 of 1: UDP-N-acetylglucosamine diphosphorylase (EC 2.7.7.23); glucosamine-1-phosphate N-acetyltransferase (EC 2.3.1.157). Genes: glmU (OCU_10450, H8IUK2)
  N-acetyl-alpha-D-glucosamine 1-phosphate + UTP + H(+) = UDP-N-acetyl-alpha-D-glucosamine + diphosphate [RHEA:13509]
  alpha-D-glucosamine 1-phosphate + acetyl-CoA = N-acetyl-alpha-D-glucosamine 1-phosphate + CoA + H(+) [RHEA:13725]
